One subsystem of EMBL GEMs Pedobacter cryoconitis PAMC 27485, a genome-scale metabolic model of Pedobacter cryoconitis PAMC 27485: 3 reactions and 4 genes.
The model file names no subsystems; reactions are grouped by the subsystem or pathway that their identifiers have in BiGG, VMH, KEGG or MetaCyc, so a group may be only a fragment of its pathway.

reaction | equation | compartment | EC | gene rule | PMID
Acyl-CoA dehydrogenase (butanoyl-CoA) | Crotonoyl-CoA + H+ + NADH => Butanoyl-CoA + NAD+ | cytosol | 1.3.99.2 | WP_068403192.1 or WP_068405809.1 or WP_068407746.1 | -
Acyl-CoA dehydrogenase (hexanoyl-CoA) | H+ + Trans-Hex-2-enoyl-CoA + NADH => Hexanoyl-CoA (n-C6:0CoA) + NAD+ | cytosol | 1.3.1.44 | WP_068403192.1 or WP_068407746.1 | -
Fatty acid  CoA ligase  tetradecanoate | ATP + CoA + Tetradecanoate (n-C14:0) => AMP + Diphosphate + Tetradecanoyl-CoA (n-C14:0CoA) | cytosol | - | WP_068402000.1 | -

Genes: WP_068403192.1, WP_068405809.1, WP_068407746.1, WP_068402000.1

Subsystem: Fatty Acid Degradation